Urea cycle in Hansenula anomala

Class: Nitrogen metabolism. Proteins placed by automatic annotation (unreviewed entries).

Sub-pathway: L-ornithine and urea from L-arginine
Step 1 of 1: arginase (EC 3.5.3.1). Genes: WICANDRAFT_85681 (A0A1E3NWM4)
  L-arginine + H2O = urea + L-ornithine [RHEA:20569]
